Ubiquinone and other terpenoid-quinone biosynthesis - Providencia zhejiangensis
KEGG pathway pzn00130
Organism: Providencia zhejiangensis (Prokaryotes > Bacteria > Enterobacteria > Providencia)
Genes are placed on KEGG's reference pathway by orthology. The organism may not use every step.
Only part of this genome's gene assignments is listed here.
Class: Metabolism > Metabolism of cofactors and vitamins

Ubiquinone (UQ), also called coenzyme Q, and plastoquinone (PQ) are electron carriers in oxidative phosphorylation and photosynthesis, respectively. The quinoid nucleus of ubiquinone is derived from the shikimate pathway; 4-hydroxybenzoate is directly formed from chorismate in bacteria, while it can be formed from either chorismate or tyrosine in yeast. The following biosynthesis of terpenoid moiety involves reactions of prenylation, decarboxylation, and three hydroxylations alternating with three methylations. The order of these reactions are somewhat different between bacteria and yeast. Phylloquinone (vitamin K1), menaquinone (vitamin K2), and tocopherol (vitamin E) are fat-soluble vitamins. Phylloquinone is a compound present in all photosynthetic plants serving as a cofactor for photosystem I-mediated electron transport. Menaquinone is an obligatory component of the electron-transfer pathway in bacteria.

Ubiquinone biosynthesis, prokaryotes, chorismate (+ polyprenyl-PP) => ubiquinol (module M00117, complete in this genome)
1. Chorismate <=> 4-Hydroxybenzoate. 4-Hydroxybenzoate + Pyruvate <=> Chorismate (R01302, EC 4.1.3.40). Catalysed by chorismate lyase: ubiC (ACE2AM_01985).
2. 4-Hydroxybenzoate + all-trans-Polyprenyl diphosphate => 4-Hydroxy-3-polyprenylbenzoate. all-trans-Polyprenyl diphosphate + 4-Hydroxybenzoate <=> 4-Hydroxy-3-polyprenylbenzoate + Diphosphate (R05000, EC 2.5.1.39). Catalysed by 4-hydroxybenzoate polyprenyltransferase: ubiA (ACE2AM_01990).
3. 4-Hydroxy-3-polyprenylbenzoate => 2-Polyprenylphenol. 2-Polyprenylphenol + CO2 <=> 4-Hydroxy-3-polyprenylbenzoate (R04985, EC 4.1.1.98). Catalysed by 4-hydroxy-3-polyprenylbenzoate decarboxylase: ubiD (ACE2AM_02760).
4. 2-Polyprenylphenol => 2-Polyprenyl-6-hydroxyphenol. 2-Polyprenylphenol + NADPH + H+ + Oxygen <=> 2-Polyprenyl-6-hydroxyphenol + NADP+ + H2O (R08768, EC 1.14.13.240). Catalysed by 2-polyprenylphenol 6-hydroxylase: ubiI (ACE2AM_06660).
5. 2-Polyprenyl-6-hydroxyphenol => 2-Polyprenyl-6-methoxyphenol. 2-Polyprenyl-6-hydroxyphenol + S-Adenosyl-L-methionine <=> 2-Polyprenyl-6-methoxyphenol + S-Adenosyl-L-homocysteine (R08769, EC 2.1.1.222). Catalysed by 2-polyprenyl-6-hydroxyphenyl methylase / 3-demethylubiquinone-9 3-methyltransferase: ubiG (ACE2AM_08240).
6. 2-Polyprenyl-6-methoxyphenol => 2-Methoxy-6-all-trans-polyprenyl-1,4-benzoquinol. 2-Polyprenyl-6-methoxyphenol + Oxygen <=> 2-Methoxy-6-all-trans-polyprenyl-1,4-benzoquinol + H2O (R12658, EC 1.14.13.-). Catalysed by 2-octaprenyl-6-methoxyphenol hydroxylase: ubiH (ACE2AM_06655).
7. 2-Methoxy-6-all-trans-polyprenyl-1,4-benzoquinol => 5-Methoxy-2-methyl-3-(all-trans-polyprenyl)benzene-1,4-diol. S-Adenosyl-L-methionine + 2-Methoxy-6-all-trans-polyprenyl-1,4-benzoquinol <=> S-Adenosyl-L-homocysteine + 5-Methoxy-2-methyl-3-(all-trans-polyprenyl)benzene-1,4-diol (R09737, EC 2.1.1.201). Catalysed by demethylmenaquinone methyltransferase / 2-methoxy-6-polyprenyl-1,4-benzoquinol methylase: ubiE (ACE2AM_02715).
8. 5-Methoxy-2-methyl-3-(all-trans-polyprenyl)benzene-1,4-diol => 3-Demethylubiquinol. 5-Methoxy-2-methyl-3-(all-trans-polyprenyl)benzene-1,4-diol + Reduced acceptor + Oxygen <=> 3-Demethylubiquinol + Acceptor + H2O (R12067, EC 1.14.99.60). Catalysed by 3-demethoxyubiquinol 3-hydroxylase: ubiF (ACE2AM_14535).
9. 3-Demethylubiquinol => Ubiquinol. S-Adenosyl-L-methionine + 3-Demethylubiquinol <=> S-Adenosyl-L-homocysteine + Ubiquinol (R12657, EC 2.1.1.64). Catalysed by 2-polyprenyl-6-hydroxyphenyl methylase / 3-demethylubiquinone-9 3-methyltransferase: ubiG.

Menaquinone biosynthesis, chorismate (+ polyprenyl-PP) => menaquinol (module M00116, complete in this genome)
1. Chorismate <=> Isochorismate. Reaction R01717.
2. Isochorismate => 2-Succinyl-5-enolpyruvyl-6-hydroxy-3-cyclohexene-1-carboxylate. Isochorismate + 2-Oxoglutarate <=> 2-Succinyl-5-enolpyruvyl-6-hydroxy-3-cyclohexene-1-carboxylate + CO2 (R08165, EC 2.2.1.9). Catalysed by 2-succinyl-5-enolpyruvyl-6-hydroxy-3-cyclohexene-1-carboxylate synthase: menD (ACE2AM_08180).
3. 2-Succinyl-5-enolpyruvyl-6-hydroxy-3-cyclohexene-1-carboxylate => (1R,6R)-6-Hydroxy-2-succinylcyclohexa-2,4-diene-1-carboxylate. 2-Succinyl-5-enolpyruvyl-6-hydroxy-3-cyclohexene-1-carboxylate <=> (1R,6R)-6-Hydroxy-2-succinylcyclohexa-2,4-diene-1-carboxylate + Pyruvate (R08166, EC 4.2.99.20). Catalysed by 2-succinyl-6-hydroxy-2,4-cyclohexadiene-1-carboxylate synthase: menH (ACE2AM_08185).
4. (1R,6R)-6-Hydroxy-2-succinylcyclohexa-2,4-diene-1-carboxylate => 2-Succinylbenzoate. 2-Succinylbenzoate + H2O <=> (1R,6R)-6-Hydroxy-2-succinylcyclohexa-2,4-diene-1-carboxylate (R04031, EC 4.2.1.113). Catalysed by o-succinylbenzoate synthase: menC (ACE2AM_08195).
5. 2-Succinylbenzoate => 2-Succinylbenzoyl-CoA. ATP + 2-Succinylbenzoate + CoA <=> AMP + Diphosphate + 2-Succinylbenzoyl-CoA (R04030, EC 6.2.1.26). Catalysed by o-succinylbenzoate---CoA ligase: menE (ACE2AM_08200).
6. 2-Succinylbenzoyl-CoA <=> 1,4-Dihydroxy-2-naphthoyl-CoA. 2-Succinylbenzoyl-CoA <=> 1,4-Dihydroxy-2-naphthoyl-CoA + H2O (R07263, EC 4.1.3.36). Catalysed by naphthoate synthase: menB (ACE2AM_08190).
7. 1,4-Dihydroxy-2-naphthoyl-CoA => 1,4-Dihydroxy-2-naphthoate. Reaction R07262.
8. 1,4-Dihydroxy-2-naphthoate + all-trans-Polyprenyl diphosphate => Demethylmenaquinol. Reaction R10757.
9. Demethylmenaquinol => Menaquinol. Demethylmenaquinol + S-Adenosyl-L-methionine <=> Menaquinol + S-Adenosyl-L-homocysteine (R09736, EC 2.1.1.163). Catalysed by demethylmenaquinone methyltransferase / 2-methoxy-6-polyprenyl-1,4-benzoquinol methylase: ubiE.

Further reactions
Links 2-Polyprenyl-3-methyl-6-methoxy-1,4-benzoquinone and 2-Polyprenyl-3-methyl-5-hydroxy-6-methoxy-1,4-benzoquinone. 2-Polyprenyl-3-methyl-6-methoxy-1,4-benzoquinone + Reduced acceptor + Oxygen <=> 2-Polyprenyl-3-methyl-5-hydroxy-6-methoxy-1,4-benzoquinone + Acceptor + H2O (R08775, EC 1.14.13.-). Catalysed by 3-demethoxyubiquinol 3-hydroxylase: ubiF.
2-Polyprenyl-6-methoxyphenol + Oxygen <=> 2-Polyprenyl-6-methoxy-1,4-benzoquinone + H2O (R08773, EC 1.14.13.-). Catalysed by 2-octaprenyl-6-methoxyphenol hydroxylase: ubiH.
2-Polyprenyl-6-methoxy-1,4-benzoquinone + S-Adenosyl-L-methionine <=> 2-Polyprenyl-3-methyl-6-methoxy-1,4-benzoquinone + S-Adenosyl-L-homocysteine (R08774). Catalysed by demethylmenaquinone methyltransferase / 2-methoxy-6-polyprenyl-1,4-benzoquinol methylase: ubiE.

Modules complete in this genome
Menaquinone biosynthesis, chorismate (+ polyprenyl-PP) => menaquinol (M00116)
Ubiquinone biosynthesis, prokaryotes, chorismate (+ polyprenyl-PP) => ubiquinol (M00117)
